LPS core biosynthesis in Candidatus Electrothrix communis

Class: Bacterial outer membrane biogenesis. Proteins placed by automatic annotation (unreviewed entries).

Member: lipid IVA 3-deoxy-D-manno-octulosonic acid transferase (EC 2.4.99.12). Genes: VT98_14761 (A0A444IQ02)
  lipid IVA (E. coli) + CMP-3-deoxy-beta-D-manno-octulosonate = alpha-Kdo-(2->6)-lipid IVA (E. coli) + CMP + H(+) [RHEA:28066]
